One subsystem of phaeogem Chordaria linearis, a genome-scale metabolic model of Chordaria linearis: 3 reactions and 12 genes.

1. RXN0-5055
   acetyl-CoA + a [carboxyl-carrier protein dimer]-N6-carboxybiotinyl-L-lysine -> malonyl-CoA + a [biotin carboxyl-carrier-protein dimer]-N6-biotinyl-L-lysine  (cytosol)
   Genes: (C_linearis_contig49_11384_1) or (C_linearis_contig5_11572_1) or (C_linearis_contig2_4849_1) or (C_linearis_contig70_14732_1) or (C_linearis_contig24_6100_1) or (C_linearis_contig152_3461_1 and C_linearis_contig176_4132_1) or (C_linearis_contig31_8260_1) or (C_linearis_contig8_15712_1)

2. malonyl-ACP:[acyl-carrier-protein] transferase
   malonyl-CoA + a soluble [acyl-carrier protein] -> coenzyme A + a malonyl-[acp]  (cytosol)
   Genes: (C_linearis_contig30_8119_1) or (C_linearis_contig89_16416_1)

3. beta-ketoacyl-ACP synthase (2)
   acetyl-CoA + a malonyl-[acp] + H+ -> an acetoacetyl-[acp] + coenzyme A + CO2  (cytosol)
   Genes: C_linearis_contig3_7565_1

Subsystem: fatty acid biosynthesis initiation I